Organism: Zosterops borbonicus. Proteins placed by automatic annotation (unreviewed entries).

Member: trimethyllysine dioxygenase (EC 1.14.11.8). Genes: HGM15179_016087 (A0A8K1LEM3)
  N(6),N(6),N(6)-trimethyl-L-lysine + 2-oxoglutarate + O2 = (3S)-3-hydroxy-N(6),N(6),N(6)-trimethyl-L-lysine + succinate + CO2 [RHEA:14181]
Member: gamma-butyrobetaine dioxygenase (EC 1.14.11.1). Genes: HGM15179_012840 (A0A8K1G9X0)
  4-(trimethylamino)butanoate + 2-oxoglutarate + O2 = carnitine + succinate + CO2 [RHEA:24028]

Pathway: carnitine biosynthesis (amine and polyamine biosynthesis) in Zosterops borbonicus.
